Gut microbiome atlas model msp_1098: Butanoate metabolism
Organism: unclassified Clostridiales 5 (metagenomic species pangenome msp_1098)
7 reactions.
The model file names no subsystems; reactions are grouped by the subsystem or pathway that their identifiers have in BiGG, VMH, KEGG or MetaCyc, so a group may be only a fragment of its pathway.

reaction | equation | compartment | EC | gene rule | PMID
butyraldehyde:NAD+ oxidoreductase (CoA-acetylating) | NAD + CoA + Butanal → NADH + H+ + Butyryl-CoA | cytosol | 1.2.1.10, 1.2.1.57 | - | -
4-Hydroxybutanoate:NAD+ oxidoreductase | NADH + H+ + 4-Oxobutanoate → NAD + 4-Hydroxybutanoate | cytosol | 1.1.1.61 | - | -
acetyl-CoA: 4-hydroxybutanoate CoA transferase | Acetyl-CoA + 4-Hydroxybutanoate ⇌ Acetate + 4-Hydroxybutyryl-CoA | cytosol | 2.8.3.- | - | -
4-hydroxybutyryl-CoA dehydratase | 4-Hydroxybutyryl-CoA ⇌ H2O + 3-Butenoyl-CoA | cytosol | 4.2.1.120 | - | -
Vinylacetyl-CoA delta3-delta2-isomerase | 3-Butenoyl-CoA ⇌ Crotonyl-CoA | cytosol | 5.3.3.3 | - | -
ATP:butyrate 1-phosphotransferase | ADP + Butanoylphosphate → ATP + H+ + Butyrate | cytosol | 2.7.2.7 | - | -
Acetoin:NAD+ oxidoreductase | NADH + H+ + DTYL → NAD + ACTN | cytosol | 1.1.1.5, 1.1.1.4 | - | -